Organism: Streptomyces pristinaespiralis ATCC 25486. Proteins placed by automatic annotation (unreviewed entries).

Sub-pathway: carbamoyl phosphate from L-arginine
Step 1 of 2: arginine deiminase (EC 3.5.3.6). Genes: arcA (SSDG_03057, B5HCE9)
  L-arginine + H2O = L-citrulline + NH4(+) [RHEA:19597]

Pathway: L-arginine degradation via ADI pathway (amino-acid degradation) in Streptomyces pristinaespiralis ATCC 25486.
